A KEGG organism pathway
Organism: Kribbella flavida (Prokaryotes > Bacteria > Actinomycetota > Kribbella)
The steps and any description are KEGG's general ones. This genome's genes are matched to them by orthology.

## Reactions
5-Fluoromuconolactone => 2-Maleylacetate. 5-Fluoromuconolactone + H2O <=> 2-Maleylacetate + Hydrofluoric acid (R08120, EC 3.1.1.45). Catalysed by carboxymethylenebutenolidase: Kfla_3733, Kfla_6971.
4-Fluoromuconolactone => 2-Maleylacetate. 4-Fluoromuconolactone + H2O <=> 2-Maleylacetate + Hydrofluoric acid (R08121, EC 3.1.1.45). Catalysed by carboxymethylenebutenolidase: Kfla_3733, Kfla_6971.

Name of this pathway: Fluorobenzoate degradation - Kribbella flavida
KEGG pathway kfl00364
Class: Metabolism > Xenobiotics biodegradation and metabolism
